Organism: Amborella trichopoda
Source: MapMan bin assignment (PLAZA 5.0)

Genes assigned to this bin (2):
- ATR0174G056
- ATR0665G547

MapMan bin: Redox homeostasis > tocopherol biosynthesis > phytol kinase (VTE5)
Identifier: 10.6.7
Parent bin: Redox homeostasis > tocopherol biosynthesis
